Organism: Triticum aestivum
Source: MapMan bin assignment (PLAZA 5.0)

Genes assigned to this bin (3):
- LOC123086820 (probable N-acetyl-gamma-glutamyl-phosphate reductase, chloroplastic)
- LOC123096152 (probable N-acetyl-gamma-glutamyl-phosphate reductase, chloroplastic)
- LOC123091148 (probable N-acetyl-gamma-glutamyl-phosphate reductase, chloroplastic)

MapMan bin: Amino acid metabolism > biosynthesis > glutamate family > glutamate-derived amino acids > ornithine > N-acetylglutamate-5-phosphate reductase
Identifier: 4.1.1.1.1.3
Parent bin: Amino acid metabolism > biosynthesis > glutamate family > glutamate-derived amino acids > ornithine
